Cell division > cell cycle organisation > sister chromatid separation > spindle assembly checkpoint machinery > checkpoint protein (MAD1)
Arabidopsis thaliana, MapMan bin assignment (MapMan store resource 532)

Identifier: 13.2.5.5.3
Parent bin: Cell division > cell cycle organisation > sister chromatid separation > spindle assembly checkpoint machinery

Genes assigned to this bin (1):
- MAD1 (mitotic checkpoint family protein)
